L-methionine biosynthesis via salvage pathway in Sporosarcina globispora

Class: Amino-acid biosynthesis. Proteins placed by automatic annotation (unreviewed entries).

Sub-pathway: S-methyl-5-thio-alpha-D-ribose 1-phosphate from S-methyl-5'-thioadenosine (hydrolase route)
Step 1 of 2: adenosylhomocysteine nucleosidase (EC 3.2.2.9); methylthioadenosine nucleosidase (EC 3.2.2.16). Genes: mtnN (AF332_09150, A0A0M0GBS8)
  S-methyl-5'-thioadenosine + H2O = 5-(methylsulfanyl)-D-ribose + adenine [RHEA:13617]
  5'-deoxyadenosine + H2O = 5-deoxy-D-ribose + adenine [RHEA:29859]
  S-adenosyl-L-homocysteine + H2O = S-(5-deoxy-D-ribos-5-yl)-L-homocysteine + adenine [RHEA:17805]

Sub-pathway: L-methionine from S-methyl-5-thio-alpha-D-ribose 1-phosphate
Step 1 of 6: S-methyl-5-thioribose-1-phosphate isomerase (EC 5.3.1.23). Genes: mtnA (AF332_25615, A0A0M0GK45)
  5-(methylsulfanyl)-alpha-D-ribose 1-phosphate = 5-(methylsulfanyl)-D-ribulose 1-phosphate [RHEA:19989]
Step 2 of 6: methylthioribulose 1-phosphate dehydratase (EC 4.2.1.109). Genes: mtnB (AF332_22590, A0A0M0GIQ6)
  5-(methylsulfanyl)-D-ribulose 1-phosphate = 5-methylsulfanyl-2,3-dioxopentyl phosphate + H2O [RHEA:15549]
Step 3 of 6: 2,3-diketo-5-methylthiopentyl-1-phosphate enolase (EC 5.3.2.5). Genes: mtnW (AF332_22600, A0A0M0GHQ8)
  5-methylsulfanyl-2,3-dioxopentyl phosphate = 2-hydroxy-5-methylsulfanyl-3-oxopent-1-enyl phosphate [RHEA:18769]
Step 4 of 6: 2-hydroxy-3-keto-5-methylthiopentenyl-1-phosphate phosphatase (EC 3.1.3.87). Genes: mtnX (AF332_22595, A0A0M0GIL2)
  2-hydroxy-5-methylsulfanyl-3-oxopent-1-enyl phosphate + H2O = 1,2-dihydroxy-5-(methylsulfanyl)pent-1-en-3-one + phosphate [RHEA:14481]
Step 5 of 6: acireductone dioxygenase (Fe(2+)-requiring) (EC 1.13.11.54); acireductone dioxygenase (Ni(2+)-requiring) (EC 1.13.11.53). Genes: mtnD (AF332_22585, A0A0M0GHC3)
  1,2-dihydroxy-5-(methylsulfanyl)pent-1-en-3-one + O2 = 4-methylsulfanyl-2-oxobutanoate + formate + 2 H(+) [RHEA:24504]
  1,2-dihydroxy-5-(methylsulfanyl)pent-1-en-3-one + O2 = 3-(methylsulfanyl)propanoate + CO + formate + 2 H(+) [RHEA:14161]
